Gut microbiome atlas model msp_0914: Cysteine and methionine metabolism
Organism: unclassified Ruminococcaceae (metagenomic species pangenome msp_0914)
19 reactions.
The model file names no subsystems; reactions are grouped by the subsystem or pathway that their identifiers have in BiGG, VMH, KEGG or MetaCyc, so a group may be only a fragment of its pathway.

1. S-Adenosyl-L-homocysteine homocysteinylribohydrolase, EC 3.2.2.9
   H2O + S-Adenosyl-homocysteine ⇌ Adenine + S-Ribosylhomocysteine  (cytosol)

2. Methylthioadenosine methylthioribohydrolase, EC 3.2.2.16, 3.2.2.9
   H2O + 5-Methylthioadenosine ⇌ Adenine + 5-Methylthio-D-ribose  (cytosol)

3. serine O-acetyltransferase, EC 2.3.1.30
   Acetyl-CoA + L-Serine → CoA + O-Acetyl-L-serine  (cytosol)

4. L-Serine hydro-lyase (deaminating), EC 4.3.1.17
   L-Serine ⇌ H2O + Dehydroalanine  (cytosol)

5. L-Cysteine L-homocysteine-lyase (deaminating), EC 4.1.99.1, 4.4.1.1, 4.4.1.8
   H2O + L-Cysteine → NH3 + Pyruvate + H2S  (cytosol)

6. L-Cystine Lysteine-lyase (deaminating), EC 4.4.1.1, 4.4.1.8
   H2O + L-Cystine ⇌ NH3 + Pyruvate + Thiocysteine  (cytosol)

7. O-Acetyl-L-homoserine acetate-lyase (adding methanethiol), EC 2.5.1.49, 4.2.99.8, 4.2.99.10
   H2S + O-Acetyl-L-homoserine → Acetate + H+ + Homocysteine  (cytosol)

8. O-Acetyl-L-homoserine succinate-lyase (adding cysteine), EC 2.5.1.49, 4.2.99.9
   L-Cysteine + O-Acetyl-L-homoserine ⇌ Acetate + Cystathionine  (cytosol)

9. 5-Methyltetrahydrofolate:L-homocysteine S-methyltransferase, EC 2.1.1.13, 2.1.1.14
   5-Methyltetrahydrofolate + Homocysteine → L-Methionine + Tetrahydrofolate  (cytosol)

10. ATP:L-methione S-adenosyltransferase, EC 2.5.1.6
   H2O + ATP + L-Methionine ⇌ Phosphate + PPi + S-Adenosyl-L-methionine  (cytosol)

11. S-Adenosyl-L-methionine carboxy-lyase, EC 4.1.1.50
   S-Adenosyl-L-methionine + H+ → CO2 + S-Adenosylmethioninamine  (cytosol)

12. S-Adenosylmethioninamine:putrescine 3-aminopropyltransferase, EC 2.5.1.16
   Putrescine + S-Adenosylmethioninamine → H+ + 5-Methylthioadenosine + Spermidine  (cytosol)

13. S-Adenosylmethioninamine:putrescine 3-aminopropyltransferase, EC 2.5.1.16, 2.5.1.22
   Spermidine + S-Adenosylmethioninamine → H+ + 5-Methylthioadenosine + Spermine  (cytosol)

14. L-Cysteine:oxygen oxidoreductase, EC 1.13.11.20
   O2 + L-Cysteine → H+ + 3-Sulfinoalanine  (cytosol)

15. Acetyl-CoA:L-homoserine O-acetyltransferase, EC 2.3.1.31
   Acetyl-CoA + L-Homoserine → CoA + O-Acetyl-L-homoserine  (cytosol)

16. O-Acetyl-L-homoserine acetate-lyase (adding methanethiol), EC 2.5.1.49
   H2S2O3 + O-Acetyl-L-homoserine + trdrd → Acetate + Sulfite + Homocysteine + trdox  (cytosol)

17. Succinyl-CoA:L-homoserine O-succinyltransferase, EC 2.3.1.46
   Succinyl-CoA + L-Homoserine → CoA + O-Succinyl-L-homoserine  (cytosol)

18. 3-Mercaptolactate:NAD+ oxidoreductase, EC 1.1.1.27
   NADH + H+ + Mercaptopyruvate → NAD + 3-Mercaptolactate  (cytosol)

19. L-cysteate bisulfite-lyase (deaminating), EC 4.4.1.25
   H2O + L-Cysteate → NH3 + Pyruvate + Sulfite  (cytosol)